Organism: Channa argus. Proteins placed by automatic annotation (unreviewed entries).

Member: tRNA 4-demethylwyosine synthase (AdoMet-dependent) (EC 4.1.3.44). Genes: EXN66_Car008981 (A0A6G1PSP6)
  N(1)-methylguanosine(37) in tRNA(Phe) + pyruvate + S-adenosyl-L-methionine = 4-demethylwyosine(37) in tRNA(Phe) + 5'-deoxyadenosine + L-methionine + CO2 + H2O [RHEA:36347]
Member: tRNA(Phe) 7-[(3-amino-3-carboxypropyl)-4-demethylwyosine(37)-N(4)]-methyltransferase (EC 2.1.1.282). Genes: EXN66_Car014560 (A0A6G1Q966)
  4-demethyl-7-[(3S)-3-amino-3-carboxypropyl]wyosine(37) in tRNA(Phe) + S-adenosyl-L-methionine = 7-[(3S)-3-amino-3-carboxypropyl]wyosine(37) in tRNA(Phe) + S-adenosyl-L-homocysteine + H(+) [RHEA:36635]
Member: tRNA(Phe) [7-(3-amino-3-carboxypropyl)wyosine(37)-O]-methyltransferase (EC 2.1.1.290); tRNA(Phe) {7-[3-amino-3-(methoxycarbonyl)propyl]wyosine(37)-N}-methoxycarbonyltransferase (EC 2.3.1.231). Genes: EXN66_Car010132 (A0A6G1PWV7)
  7-[(3S)-3-amino-3-carboxypropyl]wyosine(37) in tRNA(Phe) + S-adenosyl-L-methionine = 7-[(3S)-(3-amino-3-methoxycarbonyl)propyl]wyosine(37) in tRNA(Phe) + S-adenosyl-L-homocysteine [RHEA:36903]
  7-[(3S)-(3-amino-3-methoxycarbonyl)propyl]wyosine(37) in tRNA(Phe) + S-adenosyl-L-methionine + CO2 = wybutosine(37) in tRNA(Phe) + S-adenosyl-L-homocysteine + 2 H(+) [RHEA:37119]

Pathway: wybutosine-tRNA(Phe) biosynthesis (trna modification) in Channa argus.
